Triacylglycerol biosynthesis in Pseudomonas panipatensis

Class: Glycerolipid metabolism. Proteins placed by automatic annotation (unreviewed entries).

Member: diacylglycerol O-acyltransferase (EC 2.3.1.20). Genes: SAMN05216272_106322 (A0A1G8IKP5)
  an acyl-CoA + a 1,2-diacyl-sn-glycerol = a triacyl-sn-glycerol + CoA [RHEA:10868]
